Tryptophan metabolism - Leucobacter denitrificans
KEGG pathway ldn00380
Organism: Leucobacter denitrificans (Prokaryotes > Bacteria > Actinomycetota > Leucobacter)
The steps and any description are KEGG's general ones. This genome's genes are matched to them by orthology.
Class: Metabolism > Amino acid metabolism

Reactions:
3-Hydroxyanthranilate => Cinnavalininate. 2 3-Hydroxyanthranilate + 4 Oxygen <=> Cinnavalininate + 2 Superoxide + 2 Hydrogen peroxide + 2 H+ (R02670, EC 1.11.1.6). Catalysed by catalase: H9L06_08845.
Indole-3-acetaldehyde => Indole-3-acetate. Indole-3-acetaldehyde + NAD+ + H2O <=> Indole-3-acetate + NADH + H+ (R02678, EC 1.2.1.3). Catalysed by aldehyde dehydrogenase (NAD+): H9L06_10095.
(Indol-3-yl)acetamide => Indole-3-acetate. (Indol-3-yl)acetamide + H2O <=> Indole-3-acetate + Ammonia (R03096, EC 3.5.1.4). Catalysed by amidase: H9L06_08150.
2-Oxoadipate => Glutaryl-CoA. 2-Oxoadipate + CoA + NAD+ <=> Glutaryl-CoA + CO2 + NADH + H+ (R01933, EC 1.2.1.-). Catalysed by dihydrolipoyl dehydrogenase: lpdA (H9L06_01955); 2-oxoglutarate dehydrogenase E2 component (dihydrolipoamide succinyltransferase): H9L06_04410.
Glutaryl-CoA => Crotonoyl-CoA. Glutaryl-CoA + Electron-transferring flavoprotein <=> Crotonoyl-CoA + Reduced electron-transferring flavoprotein + CO2 (R02488, EC 1.3.8.6). Catalysed by glutaryl-CoA dehydrogenase: H9L06_10305, H9L06_11215.
Crotonoyl-CoA => (S)-3-Hydroxybutanoyl-CoA. (S)-3-Hydroxybutanoyl-CoA <=> Crotonoyl-CoA + H2O (R03026, EC 4.2.1.17). Catalysed by enoyl-CoA hydratase: H9L06_00245.
Acetoacetyl-CoA => Acetyl-CoA. 2 Acetyl-CoA <=> CoA + Acetoacetyl-CoA (R00238, EC 2.3.1.9). Catalysed by acetyl-CoA C-acetyltransferase: H9L06_00945, H9L06_06410, H9L06_07815.
5-Hydroxyindoleacetaldehyde => 5-Hydroxyindoleacetate. 5-Hydroxyindoleacetaldehyde + NAD+ + H2O <=> 5-Hydroxyindoleacetate + H+ + NADH (R04903, EC 1.2.1.3). Catalysed by aldehyde dehydrogenase (NAD+): H9L06_10095.
